7-cyano-7-deazaguanine biosynthesis in Shouchella lehensis G1

Class: Purine metabolism. Proteins placed by automatic annotation (unreviewed entries).

Member: 6-carboxytetrahydropterin synthase (EC 4.1.2.50). Genes: BleG1_2117 (A0A060LY40)
  7,8-dihydroneopterin 3'-triphosphate + H2O = 6-carboxy-5,6,7,8-tetrahydropterin + triphosphate + acetaldehyde + 2 H(+) [RHEA:27966]
Member: 7-carboxy-7-deazaguanine synthase (EC 4.3.99.3). Genes: queE (BleG1_2116, A0A060M3M6)
  6-carboxy-5,6,7,8-tetrahydropterin + H(+) = 7-carboxy-7-carbaguanine + NH4(+) [RHEA:27974]
Member: 7-cyano-7-deazaguanine synthase (EC 6.3.4.20). Genes: queC (BleG1_2118, A0A060LTZ0)
  7-carboxy-7-carbaguanine + NH4(+) + 2 ATP = 7-cyano-7-carbaguanine + 2 AMP + 2 diphosphate + 2 H(+) [RHEA:27982]
